Organism: Marchantia polymorpha
Source: MapMan bin assignment (PLAZA 5.0)

DCL1-HYL1 biogenesis complex (3):
Mapoly0003s0222, Mapoly0043s0012, Mapoly0065s0067

Association factor (1):
Mapoly0068s0031

Recruitment factor (2):
Mapoly0055s0009, Mapoly0084s0003

HYL1-interacting scaffold factor (1):
Mapoly0021s0057

Nuclear export factor (1):
Mapoly0015s0189

Nuclease (1):
Mapoly0033s0099

Recruiting factor (1):
Mapoly0001s0149

Uridylation and cytidylation (1):
Mapoly0079s0057

MapMan bin: RNA processing > mRNA silencing > miRNA pathway
Identifier: 16.9.2
Parent bin: RNA processing > mRNA silencing
Child terms with annotated genes: RNA processing > mRNA silencing > miRNA pathway > DCL1-HYL1 miRNA biogenesis complex (3); RNA processing > mRNA silencing > miRNA pathway > pri-miRNA-DCL1 association factor (DAWDLE) (1); RNA processing > mRNA silencing > miRNA pathway > pri-miRNA recruitment factor (STV1) (2); RNA processing > mRNA silencing > miRNA pathway > HYL1-interacting scaffold factor (CARP9) (1); RNA processing > mRNA silencing > miRNA pathway > miRNA nuclear export factor (HASTY) (1); RNA processing > mRNA silencing > miRNA pathway > miRNA nuclease (SDN1) (1); RNA processing > mRNA silencing > miRNA pathway > miRNA recruiting factor (AGO1/AGO10) (1); RNA processing > mRNA silencing > miRNA pathway > miRNA uridylation and cytidylation (1)
